Valine, leucine and isoleucine degradation - Pseudoalteromonas carrageenovora
KEGG pathway pcar00280
Organism: Pseudoalteromonas carrageenovora (Prokaryotes > Bacteria > other Gammaproteobacteria > Pseudoalteromonas)
Derived from the reference map by orthology, which does not show that the pathway is active here.
Class: Metabolism > Amino acid metabolism

[Leucine degradation, leucine => acetoacetate + acetyl-CoA (module M00036, complete in this genome)]
1. L-Leucine <=> 4-Methyl-2-oxopentanoate. L-Leucine + 2-Oxoglutarate <=> 4-Methyl-2-oxopentanoate + L-Glutamate (R01090, EC 2.6.1.42). Catalysed by branched-chain amino acid aminotransferase: PC2016_1314.
2. 4-Methyl-2-oxopentanoate + Enzyme N6-(lipoyl)lysine => [Dihydrolipoyllysine-residue (2-methylpropanoyl)transferase] S-(3-methylbutanoyl)dihydrolipoyllysine. 4-Methyl-2-oxopentanoate + Thiamin diphosphate <=> 3-Methyl-1-hydroxybutyl-ThPP + CO2 (R07601, EC 1.2.4.4). Catalysed by 2-oxoisovalerate dehydrogenase E1 component subunit alpha: PC2016_1705; 2-oxoisovalerate dehydrogenase E1 component subunit beta: PC2016_1704. Then: 3-Methyl-1-hydroxybutyl-ThPP + Enzyme N6-(lipoyl)lysine <=> [Dihydrolipoyllysine-residue (2-methylpropanoyl)transferase] S-(3-methylbutanoyl)dihydrolipoyllysine + Thiamin diphosphate (R07602, EC 1.2.4.4). Catalysed by 2-oxoisovalerate dehydrogenase E1 component subunit alpha: PC2016_1705; 2-oxoisovalerate dehydrogenase E1 component subunit beta: PC2016_1704.
3. [Dihydrolipoyllysine-residue (2-methylpropanoyl)transferase] S-(3-methylbutanoyl)dihydrolipoyllysine => 3-Methylbutanoyl-CoA + Enzyme N6-(dihydrolipoyl)lysine. 3-Methylbutanoyl-CoA + Enzyme N6-(dihydrolipoyl)lysine <=> CoA + [Dihydrolipoyllysine-residue (2-methylpropanoyl)transferase] S-(3-methylbutanoyl)dihydrolipoyllysine (R04097, EC 2.3.1.168). Catalysed by 2-oxoisovalerate dehydrogenase E2 component (dihydrolipoyl transacylase): PC2016_1703.
4. Enzyme N6-(dihydrolipoyl)lysine => Enzyme N6-(lipoyl)lysine. Enzyme N6-(dihydrolipoyl)lysine + NAD+ <=> Enzyme N6-(lipoyl)lysine + NADH + H+ (R07618, EC 1.8.1.4). Catalysed by dihydrolipoyl dehydrogenase: PC2016_2392, PC2016_2785.
5. From the product of step 3: 3-Methylbutanoyl-CoA => 3-Methylcrotonyl-CoA. 3-Methylbutanoyl-CoA + FAD <=> 3-Methylcrotonyl-CoA + FADH2 (R04095, EC 1.3.8.4). Catalysed by isovaleryl-CoA dehydrogenase: PC2016_1519.
6. 3-Methylcrotonyl-CoA => 3-Methylglutaconyl-CoA. ATP + 3-Methylcrotonyl-CoA + HCO3- <=> ADP + Orthophosphate + 3-Methylglutaconyl-CoA (R04138, EC 6.4.1.4). Catalysed by 3-methylcrotonyl-CoA carboxylase alpha subunit: PC2016_1516; 3-methylcrotonyl-CoA carboxylase beta subunit: PC2016_1518.
7. 3-Methylglutaconyl-CoA <=> (S)-3-Hydroxy-3-methylglutaryl-CoA. (S)-3-Hydroxy-3-methylglutaryl-CoA <=> 3-Methylglutaconyl-CoA + H2O (R02085, EC 4.2.1.18). Catalysed by methylglutaconyl-CoA hydratase: PC2016_1517.
8. (S)-3-Hydroxy-3-methylglutaryl-CoA => Acetoacetate. (S)-3-Hydroxy-3-methylglutaryl-CoA <=> Acetyl-CoA + Acetoacetate (R01360, EC 4.1.3.4). Catalysed by hydroxymethylglutaryl-CoA lyase: PC2016_1515.

[Further reactions]
- L-Leucine <=> 4-Methyl-2-oxopentanoate. L-Leucine + H2O + NAD+ <=> 4-Methyl-2-oxopentanoate + Ammonia + NADH + H+ (R01088, EC 1.4.1.9). Catalysed by leucine dehydrogenase: PC2016_1193.
- 3-Methyl-2-oxobutanoic acid + Thiamin diphosphate => 2-Methyl-1-hydroxypropyl-ThPP. 3-Methyl-2-oxobutanoic acid + Thiamin diphosphate <=> 2-Methyl-1-hydroxypropyl-ThPP + CO2 (R07599, EC 1.2.4.4). Catalysed by 2-oxoisovalerate dehydrogenase E1 component subunit alpha: PC2016_1705; 2-oxoisovalerate dehydrogenase E1 component subunit beta: PC2016_1704.
- 2-Methyl-1-hydroxypropyl-ThPP + Enzyme N6-(lipoyl)lysine <=> [Dihydrolipoyllysine-residue (2-methylpropanoyl)transferase] S-(2-methylpropanoyl)dihydrolipoyllysine + Thiamin diphosphate (R07600, EC 1.2.4.4). Catalysed by 2-oxoisovalerate dehydrogenase E1 component subunit alpha: PC2016_1705; 2-oxoisovalerate dehydrogenase E1 component subunit beta: PC2016_1704.
- (S)-3-Methyl-2-oxopentanoic acid + Thiamin diphosphate => 2-Methyl-1-hydroxybutyl-ThPP. (S)-3-Methyl-2-oxopentanoic acid + Thiamin diphosphate <=> 2-Methyl-1-hydroxybutyl-ThPP + CO2 (R07603, EC 1.2.4.4). Catalysed by 2-oxoisovalerate dehydrogenase E1 component subunit alpha: PC2016_1705; 2-oxoisovalerate dehydrogenase E1 component subunit beta: PC2016_1704.
- Enzyme N6-(lipoyl)lysine + 2-Methyl-1-hydroxybutyl-ThPP => [Dihydrolipoyllysine-residue (2-methylpropanoyl)transferase] S-(2-methylbutanoyl)dihydrolipoyllysine + Thiamin diphosphate. 2-Methyl-1-hydroxybutyl-ThPP + Enzyme N6-(lipoyl)lysine <=> [Dihydrolipoyllysine-residue (2-methylpropanoyl)transferase] S-(2-methylbutanoyl)dihydrolipoyllysine + Thiamin diphosphate (R07604, EC 1.2.4.4). Catalysed by 2-oxoisovalerate dehydrogenase E1 component subunit alpha: PC2016_1705; 2-oxoisovalerate dehydrogenase E1 component subunit beta: PC2016_1704.
- [Dihydrolipoyllysine-residue (2-methylpropanoyl)transferase] S-(2-methylbutanoyl)dihydrolipoyllysine => (S)-2-Methylbutanoyl-CoA + Enzyme N6-(dihydrolipoyl)lysine. (S)-2-Methylbutanoyl-CoA + Enzyme N6-(dihydrolipoyl)lysine <=> CoA + [Dihydrolipoyllysine-residue (2-methylpropanoyl)transferase] S-(2-methylbutanoyl)dihydrolipoyllysine (R03174, EC 2.3.1.168). Catalysed by 2-oxoisovalerate dehydrogenase E2 component (dihydrolipoyl transacylase): PC2016_1703.
- 2-Methylbut-2-enoyl-CoA => (2S,3S)-3-Hydroxy-2-methylbutanoyl-CoA. (2S,3S)-3-Hydroxy-2-methylbutanoyl-CoA <=> 2-Methylbut-2-enoyl-CoA + H2O (R04204, EC 4.2.1.17). Catalysed by 3-hydroxyacyl-CoA dehydrogenase / enoyl-CoA hydratase / 3-hydroxybutyryl-CoA epimerase: PC2016_2251; 3-hydroxyacyl-CoA dehydrogenase / enoyl-CoA hydratase / 3-hydroxybutyryl-CoA epimerase / enoyl-CoA isomerase: PC2016_0011.
- (2S,3S)-3-Hydroxy-2-methylbutanoyl-CoA <=> 2-Methylacetoacetyl-CoA. (2S,3S)-3-Hydroxy-2-methylbutanoyl-CoA + NAD+ <=> 2-Methylacetoacetyl-CoA + NADH + H+ (R04203, EC 1.1.1.35). Catalysed by 3-hydroxyacyl-CoA dehydrogenase / enoyl-CoA hydratase / 3-hydroxybutyryl-CoA epimerase: PC2016_2251; 3-hydroxyacyl-CoA dehydrogenase / enoyl-CoA hydratase / 3-hydroxybutyryl-CoA epimerase / enoyl-CoA isomerase: PC2016_0011.
- 2-Methylacetoacetyl-CoA => Propanoyl-CoA + Acetyl-CoA. Propanoyl-CoA + Acetyl-CoA <=> CoA + 2-Methylacetoacetyl-CoA (R00927, EC 2.3.1.16). Catalysed by acetyl-CoA acyltransferase: PC2016_0010, PC2016_2252.
- Acetyl-CoA <=> Acetoacetyl-CoA. 2 Acetyl-CoA <=> CoA + Acetoacetyl-CoA (R00238, EC 2.3.1.16, 2.3.1.9). Catalysed by acetyl-CoA C-acetyltransferase: PC2016_1521, PC2016_2083; acetyl-CoA acyltransferase: PC2016_0010, PC2016_2252.
- [Dihydrolipoyllysine-residue (2-methylpropanoyl)transferase] S-(2-methylpropanoyl)dihydrolipoyllysine => 2-Methylpropanoyl-CoA + Enzyme N6-(dihydrolipoyl)lysine. 2-Methylpropanoyl-CoA + Enzyme N6-(dihydrolipoyl)lysine <=> CoA + [Dihydrolipoyllysine-residue (2-methylpropanoyl)transferase] S-(2-methylpropanoyl)dihydrolipoyllysine (R02662, EC 2.3.1.168). Catalysed by 2-oxoisovalerate dehydrogenase E2 component (dihydrolipoyl transacylase): PC2016_1703.
- 2-Methylprop-2-enoyl-CoA => (S)-3-Hydroxyisobutyryl-CoA. 2-Methylprop-2-enoyl-CoA + H2O <=> (S)-3-Hydroxyisobutyryl-CoA (R04224, EC 4.2.1.17). Catalysed by 3-hydroxyacyl-CoA dehydrogenase / enoyl-CoA hydratase / 3-hydroxybutyryl-CoA epimerase: PC2016_2251; 3-hydroxyacyl-CoA dehydrogenase / enoyl-CoA hydratase / 3-hydroxybutyryl-CoA epimerase / enoyl-CoA isomerase: PC2016_0011.
- (S)-3-Hydroxyisobutyrate <=> (S)-Methylmalonate semialdehyde. (S)-3-Hydroxyisobutyrate + NAD+ <=> (S)-Methylmalonate semialdehyde + NADH + H+ (R05066, EC 1.1.1.31). Catalysed by 3-hydroxyisobutyrate dehydrogenase: PC2016_1526.
- 3-Methylcrotonyl-CoA <=> 3-Hydroxyisovaleryl-CoA. 3-Hydroxyisovaleryl-CoA <=> 3-Methylcrotonyl-CoA + H2O (R04137, EC 4.2.1.17). Catalysed by 3-hydroxyacyl-CoA dehydrogenase / enoyl-CoA hydratase / 3-hydroxybutyryl-CoA epimerase: PC2016_2251; 3-hydroxyacyl-CoA dehydrogenase / enoyl-CoA hydratase / 3-hydroxybutyryl-CoA epimerase / enoyl-CoA isomerase: PC2016_0011.
- Acetoacetate <=> Acetoacetyl-CoA. Succinyl-CoA + Acetoacetate <=> Succinate + Acetoacetyl-CoA (R00410, EC 2.8.3.5). Catalysed by 3-oxoacid CoA-transferase subunit A: PC2016_1514, PC2016_2085; 3-oxoacid CoA-transferase subunit B: PC2016_1513, PC2016_2084.
- L-Valine <=> 3-Methyl-2-oxobutanoic acid. L-Valine + 2-Oxoglutarate <=> 3-Methyl-2-oxobutanoic acid + L-Glutamate (R01214, EC 2.6.1.42). Catalysed by branched-chain amino acid aminotransferase: PC2016_1314.
- L-Valine <=> 3-Methyl-2-oxobutanoic acid. L-Valine + H2O + NAD+ <=> 3-Methyl-2-oxobutanoic acid + Ammonia + NADH + H+ (R01434, EC 1.4.1.9). Catalysed by leucine dehydrogenase: PC2016_1193.
- 2-Methyl-3-oxopropanoate => Propanoyl-CoA. 2-Methyl-3-oxopropanoate + CoA + NAD+ <=> Propanoyl-CoA + CO2 + NADH + H+ (R00922, EC 1.2.1.27). Catalysed by malonate-semialdehyde dehydrogenase (acetylating) / methylmalonate-semialdehyde dehydrogenase: PC2016_1522.
- L-Isoleucine <=> (S)-3-Methyl-2-oxopentanoic acid. L-Isoleucine + 2-Oxoglutarate <=> (S)-3-Methyl-2-oxopentanoic acid + L-Glutamate (R02199, EC 2.6.1.42). Catalysed by branched-chain amino acid aminotransferase: PC2016_1314.

[Modules complete in this genome]
- Leucine degradation, leucine => acetoacetate + acetyl-CoA (M00036)
